# Tmem108
Organism: Rattus norvegicus (translated from human by orthology)
Identifier: A0A8I6ALT4

Regulation collected from pathway and interaction resources:
1. A0A0G2JSI8 regulates transcription of Tmem108 [HTRIdb; PMID 20610535]